Organism: Charadrius vociferus. Proteins placed by automatic annotation (unreviewed entries).

Sub-pathway: (S)-lactate from pyruvate
Step 1 of 1: L-lactate dehydrogenase (EC 1.1.1.27). Genes: N301_16229 (A0A0A0A5Z7), N301_04005 (A0A0A0B0I3)
  (S)-lactate + NAD(+) = pyruvate + NADH + H(+) [RHEA:23444]

Pathway: pyruvate fermentation to lactate (fermentation) in Charadrius vociferus.
